L-cysteine biosynthesis in Tropicimonas sediminicola

Class: Amino-acid biosynthesis. Proteins placed by automatic annotation (unreviewed entries).

Sub-pathway: L-cysteine from L-serine
Step 1 of 2: serine O-acetyltransferase (EC 2.3.1.30). Genes: SAMN05421757_10292 (A0A239EDY6)
  L-serine + acetyl-CoA = O-acetyl-L-serine + CoA [RHEA:24560]
